LPS core biosynthesis in Telmatospirillum siberiense

Class: Bacterial outer membrane biogenesis. Proteins placed by automatic annotation (unreviewed entries).

Member: D-glycero-beta-D-manno-heptose 1-phosphate adenylyltransferase (EC 2.7.7.70); D-glycero-beta-D-manno-heptose-7-phosphate kinase (EC 2.7.1.167). Genes: hldE (CWS72_20010, A0A2N3PQV4)
  D-glycero-beta-D-manno-heptose 1-phosphate + ATP + H(+) = ADP-D-glycero-beta-D-manno-heptose + diphosphate [RHEA:27465]
  D-glycero-beta-D-manno-heptose 7-phosphate + ATP = D-glycero-beta-D-manno-heptose 1,7-bisphosphate + ADP + H(+) [RHEA:27473]
Member: lipid IVA 3-deoxy-D-manno-octulosonic acid transferase (EC 2.4.99.12). Genes: CWS72_23855 (A0A2N3PNS9)
  lipid IVA (E. coli) + CMP-3-deoxy-beta-D-manno-octulosonate = alpha-Kdo-(2->6)-lipid IVA (E. coli) + CMP + H(+) [RHEA:28066]
